L-homocysteine biosynthesis in Bradyrhizobium cajani

Class: Amino-acid biosynthesis. Proteins placed by automatic annotation (unreviewed entries).

Sub-pathway: L-homocysteine from S-adenosyl-L-homocysteine
Step 1 of 1: adenosylhomocysteinase (EC 3.13.2.1). Genes: ahcY (GPL20_00130, A0A844SX51)
  S-adenosyl-L-homocysteine + H2O = L-homocysteine + adenosine [RHEA:21708]
